Organism: Pneumocystis murina B123. Proteins placed by automatic annotation (unreviewed entries).

Member: deoxyhypusine monooxygenase (EC 1.14.99.29). Genes: LIA1 (PNEG_03501, M7NLP7)
  [eIF5A protein]-deoxyhypusine + AH2 + O2 = [eIF5A protein]-hypusine + A + H2O [RHEA:14101]

Pathway: eIF5A hypusination (protein modification) in Pneumocystis murina B123.
